Organism: Bradyrhizobium archetypum. Proteins placed by automatic annotation (unreviewed entries).

Sub-pathway: IMP from 5-formamido-1-(5-phospho-D-ribosyl)imidazole-4-carboxamide
Step 1 of 1: IMP cyclohydrolase (EC 3.5.4.10); phosphoribosylaminoimidazolecarboxamide formyltransferase (EC 2.1.2.3). Genes: purH (HCN50_25660, A0A7Y4M460)
  IMP + H2O = 5-formamido-1-(5-phospho-D-ribosyl)imidazole-4-carboxamide [RHEA:18445]
  (6R)-10-formyltetrahydrofolate + 5-amino-1-(5-phospho-beta-D-ribosyl)imidazole-4-carboxamide = 5-formamido-1-(5-phospho-D-ribosyl)imidazole-4-carboxamide + (6S)-5,6,7,8-tetrahydrofolate [RHEA:22192]

Sub-pathway: N(1)-(5-phospho-D-ribosyl)glycinamide from 5-phospho-alpha-D-ribose 1-diphosphate
Step 1 of 2: amidophosphoribosyltransferase (EC 2.4.2.14). Genes: purF (HCN50_18905, A0A7Y4H611)
  5-phospho-beta-D-ribosylamine + L-glutamate + diphosphate = 5-phospho-alpha-D-ribose 1-diphosphate + L-glutamine + H2O [RHEA:14905]
Step 2 of 2: phosphoribosylamine--glycine ligase (EC 6.3.4.13). Genes: purD (HCN50_12980, A0A7Y4H3W5)
  5-phospho-beta-D-ribosylamine + glycine + ATP = N(1)-(5-phospho-beta-D-ribosyl)glycinamide + ADP + phosphate + H(+) [RHEA:17453]

Sub-pathway: N(2)-formyl-N(1)-(5-phospho-D-ribosyl)glycinamide from N(1)-(5-phospho-D-ribosyl)glycinamide (10-formyl THF route)
Step 1 of 1: phosphoribosylglycinamide formyltransferase 1 (EC 2.1.2.2). Genes: purN (HCN50_18395, A0A7Y4H7L2)
  N(1)-(5-phospho-beta-D-ribosyl)glycinamide + (6R)-10-formyltetrahydrofolate = N(2)-formyl-N(1)-(5-phospho-beta-D-ribosyl)glycinamide + (6S)-5,6,7,8-tetrahydrofolate + H(+) [RHEA:15053]

Sub-pathway: 5-amino-1-(5-phospho-D-ribosyl)imidazole from N(2)-formyl-N(1)-(5-phospho-D-ribosyl)glycinamide
Step 1 of 2: phosphoribosylformylglycinamidine synthase (EC 6.3.5.3). Genes: purL (HCN50_07735, A0A7Y4H1X4), purS (HCN50_07700, A0A7Y4M0W3)
  N(2)-formyl-N(1)-(5-phospho-beta-D-ribosyl)glycinamide + L-glutamine + ATP + H2O = 2-formamido-N(1)-(5-O-phospho-beta-D-ribosyl)acetamidine + L-glutamate + ADP + phosphate + H(+) [RHEA:17129]
Step 1 of 2: phosphoribosylformylglycinamidine synthase (EC 6.3.5.3); glutaminase (EC 3.5.1.2). Genes: purQ (HCN50_07715, A0A7Y4H1X9)
  N(2)-formyl-N(1)-(5-phospho-beta-D-ribosyl)glycinamide + L-glutamine + ATP + H2O = 2-formamido-N(1)-(5-O-phospho-beta-D-ribosyl)acetamidine + L-glutamate + ADP + phosphate + H(+) [RHEA:17129]
  L-glutamine + H2O = L-glutamate + NH4(+) [RHEA:15889]
Step 2 of 2: phosphoribosylformylglycinamidine cyclo-ligase (EC 6.3.3.1). Genes: purM (HCN50_18400, A0A7Y4M2X3)
  2-formamido-N(1)-(5-O-phospho-beta-D-ribosyl)acetamidine + ATP = 5-amino-1-(5-phospho-beta-D-ribosyl)imidazole + ADP + phosphate + H(+) [RHEA:23032]

Sub-pathway: 5-amino-1-(5-phospho-D-ribosyl)imidazole-4-carboxylate from 5-amino-1-(5-phospho-D-ribosyl)imidazole (N5-CAIR route)
Step 1 of 2: 5-(carboxyamino)imidazole ribonucleotide synthase (EC 6.3.4.18). Genes: purK (HCN50_11975, A0A7Y4H3J1)
  5-amino-1-(5-phospho-beta-D-ribosyl)imidazole + hydrogencarbonate + ATP = 5-carboxyamino-1-(5-phospho-D-ribosyl)imidazole + ADP + phosphate + 2 H(+) [RHEA:19317]
Step 2 of 2: 5-(carboxyamino)imidazole ribonucleotide mutase (EC 5.4.99.18). Genes: purE (HCN50_11980, A0A7Y4H3G8)
  5-carboxyamino-1-(5-phospho-D-ribosyl)imidazole + H(+) = 5-amino-1-(5-phospho-D-ribosyl)imidazole-4-carboxylate [RHEA:13193]

Sub-pathway: 5-amino-1-(5-phospho-D-ribosyl)imidazole-4-carboxamide from 5-amino-1-(5-phospho-D-ribosyl)imidazole-4-carboxylate
Step 1 of 2: phosphoribosylaminoimidazolesuccinocarboxamide synthase (EC 6.3.2.6). Genes: purC (HCN50_26750, A0A7Y4H8X0), purC (HCN50_07695, A0A7Y4M168)
  5-amino-1-(5-phospho-D-ribosyl)imidazole-4-carboxylate + L-aspartate + ATP = (2S)-2-[5-amino-1-(5-phospho-beta-D-ribosyl)imidazole-4-carboxamido]succinate + ADP + phosphate + 2 H(+) [RHEA:22628]
Step 2 of 2: adenylosuccinate lyase (EC 4.3.2.2). Genes: HCN50_07845 (A0A7Y4M179)
  N(6)-(1,2-dicarboxyethyl)-AMP = fumarate + AMP [RHEA:16853]
  (2S)-2-[5-amino-1-(5-phospho-beta-D-ribosyl)imidazole-4-carboxamido]succinate = 5-amino-1-(5-phospho-beta-D-ribosyl)imidazole-4-carboxamide + fumarate [RHEA:23920]

Sub-pathway: formate from 10-formyl-5,6,7,8-tetrahydrofolate
Step 1 of 1: formyltetrahydrofolate deformylase (EC 3.5.1.10). Genes: purU (HCN50_31550, A0A7Y4M5L8)
  (6R)-10-formyltetrahydrofolate + H2O = (6S)-5,6,7,8-tetrahydrofolate + formate + H(+) [RHEA:19833]

Pathway: IMP biosynthesis via de novo pathway (purine metabolism) in Bradyrhizobium archetypum.
